# Alanine, aspartate and glutamate metabolism - Thauera humireducens Piv1
KEGG pathway thau00250
Organism: Thauera humireducens Piv1 (Prokaryotes > Bacteria > Betaproteobacteria > Thauera)
Genes are placed on KEGG's reference pathway by orthology. The organism may not use every step.
Class: Metabolism > Amino acid metabolism

Reactions
Succinate semialdehyde => Succinate. Succinate semialdehyde + NAD+ + H2O <=> Succinate + NADH + H+ (R00713, EC 1.2.1.16). Catalysed by succinate-semialdehyde dehydrogenase / glutarate-semialdehyde dehydrogenase: gabD (C4PIVTH_2440).
Succinate semialdehyde => Succinate. Succinate semialdehyde + NADP+ + H2O <=> Succinate + NADPH + H+ (R00714, EC 1.2.1.16, 1.2.1.79). Catalysed by succinate-semialdehyde dehydrogenase / glutarate-semialdehyde dehydrogenase: gabD.
L-Glutamate <=> Ammonia + 2-Oxoglutarate. L-Glutamate + NAD+ + H2O <=> 2-Oxoglutarate + Ammonia + NADH + H+ (R00243, EC 1.4.1.3). Catalysed by glutamate dehydrogenase (NAD(P)+): gdhA (C4PIVTH_0834).
L-Glutamate <=> Ammonia + 2-Oxoglutarate. L-Glutamate + NADP+ + H2O <=> 2-Oxoglutarate + Ammonia + NADPH + H+ (R00248, EC 1.4.1.13, 1.4.1.3, 1.4.1.4). Catalysed by glutamate dehydrogenase (NAD(P)+): gdhA; glutamate dehydrogenase (NADP+): gdhA (C4PIVTH_1495); glutamate synthase (NADPH) large chain: gltB (C4PIVTH_0713); glutamate synthase (NADPH) small chain: gltD (C4PIVTH_0712).
L-Glutamine + 2-Oxoglutarate => L-Glutamate. 2 L-Glutamate + NADP+ <=> L-Glutamine + 2-Oxoglutarate + NADPH + H+ (R00114, EC 1.4.1.13). Catalysed by glutamate synthase (NADPH) large chain: gltB; glutamate synthase (NADPH) small chain: gltD.
L-Glutamate => L-Glutamine. ATP + L-Glutamate + Ammonia <=> ADP + Orthophosphate + L-Glutamine (R00253, EC 6.3.1.2). Catalysed by glutamine synthetase: glnA (C4PIVTH_1831).
L-Glutamine => Ammonia + L-Glutamate. L-Glutamine + H2O <=> L-Glutamate + Ammonia (R00256, EC 6.3.5.5). Catalysed by carbamoyl-phosphate synthase large subunit: carB (C4PIVTH_2851); carbamoyl-phosphate synthase small subunit: carA (C4PIVTH_2850).
L-Glutamine => Carbamoyl phosphate. 2 ATP + L-Glutamine + HCO3- + H2O <=> 2 ADP + Orthophosphate + L-Glutamate + Carbamoyl phosphate (R00575, EC 6.3.5.5). Catalysed by carbamoyl-phosphate synthase large subunit: carB; carbamoyl-phosphate synthase small subunit: carA.
L-Glutamine => D-Glucosamine 6-phosphate. L-Glutamine + D-Fructose 6-phosphate <=> L-Glutamate + D-Glucosamine 6-phosphate (R00768, EC 2.6.1.16). Catalysed by glutamine---fructose-6-phosphate transaminase (isomerizing): glmS (C4PIVTH_0701).
L-Glutamine => 5-Phosphoribosylamine. 5-Phosphoribosylamine + Diphosphate + L-Glutamate <=> L-Glutamine + 5-Phospho-alpha-D-ribose 1-diphosphate + H2O (R01072, EC 2.4.2.14). Catalysed by amidophosphoribosyltransferase: purF (C4PIVTH_0169).
(S)-1-Pyrroline-5-carboxylate <=> L-Glutamate. (S)-1-Pyrroline-5-carboxylate + NAD+ + 2 H2O <=> L-Glutamate + NADH + H+ (R00707, EC 1.2.1.88). Catalysed by RHH-type transcriptional regulator, proline utilization regulon repressor / proline dehydrogenase / delta 1-pyrroline-5-carboxylate dehydrogenase: putA (C4PIVTH_1107).
(S)-1-Pyrroline-5-carboxylate <=> L-Glutamate. (S)-1-Pyrroline-5-carboxylate + NADP+ + 2 H2O <=> L-Glutamate + NADPH + H+ (R00708, EC 1.2.1.88). Catalysed by RHH-type transcriptional regulator, proline utilization regulon repressor / proline dehydrogenase / delta 1-pyrroline-5-carboxylate dehydrogenase: putA.
L-Alanine <=> Pyruvate. L-Alanine + 2-Oxoglutarate <=> Pyruvate + L-Glutamate (R00258, EC 2.6.1.2). Catalysed by alanine-synthesizing transaminase: alaA (C4PIVTH_3888).
L-Aspartate => Oxaloacetate. L-Aspartate + H2O + Oxygen <=> Oxaloacetate + Ammonia + Hydrogen peroxide (R00357, EC 1.4.3.16). Catalysed by L-aspartate oxidase: nadB (C4PIVTH_3957).
L-Asparagine => L-Aspartate. L-Asparagine + H2O <=> L-Aspartate + Ammonia (R00485, EC 3.5.1.1). Catalysed by L-asparaginase: C4PIVTH_0758, C4PIVTH_2724.
L-Aspartate => Fumarate. L-Aspartate <=> Fumarate + Ammonia (R00490, EC 4.3.1.1). Catalysed by aspartate ammonia-lyase: aspA (C4PIVTH_2569).
L-Aspartate <=> L-Asparagine. ATP + L-Aspartate + L-Glutamine + H2O <=> AMP + Diphosphate + L-Asparagine + L-Glutamate (R00578, EC 6.3.5.4). Catalysed by asparagine synthase (glutamine-hydrolysing): C4PIVTH_2062, C4PIVTH_2093, C4PIVTH_4146.
L-Aspartate => N6-(1,2-Dicarboxyethyl)-AMP. GTP + IMP + L-Aspartate <=> GDP + Orthophosphate + N6-(1,2-Dicarboxyethyl)-AMP (R01135, EC 6.3.4.4). Catalysed by adenylosuccinate synthase: purA (C4PIVTH_0427).
N6-(1,2-Dicarboxyethyl)-AMP => Fumarate. N6-(1,2-Dicarboxyethyl)-AMP <=> Fumarate + AMP (R01083, EC 4.3.2.2). Catalysed by adenylosuccinate lyase: purB (C4PIVTH_0459).
L-Aspartate => N-Carbamoyl-L-aspartate. Carbamoyl phosphate + L-Aspartate <=> Orthophosphate + N-Carbamoyl-L-aspartate (R01397, EC 2.1.3.2). Catalysed by aspartate carbamoyltransferase catalytic subunit: pyrB (C4PIVTH_1771).
L-Aspartate => N-(L-Arginino)succinate. ATP + L-Citrulline + L-Aspartate <=> AMP + Diphosphate + N-(L-Arginino)succinate (R01954, EC 6.3.4.5). Catalysed by argininosuccinate synthase: argG (C4PIVTH_3430).
N-(L-Arginino)succinate => Fumarate. N-(L-Arginino)succinate <=> Fumarate + L-Arginine (R01086, EC 4.3.2.1). Catalysed by argininosuccinate lyase: argH (C4PIVTH_2292).
